5-phospho-alpha-D-ribose 1-diphosphate biosynthesis in Vibrio marinisediminis

Class: Metabolic intermediate biosynthesis. Proteins placed by automatic annotation (unreviewed entries).

Sub-pathway: 5-phospho-alpha-D-ribose 1-diphosphate from D-ribose 5-phosphate (route I)
Step 1 of 1: ribose-phosphate diphosphokinase (EC 2.7.6.1). Genes: prs (H2O73_06760, A0A7W2FPS9)
  D-ribose 5-phosphate + ATP = 5-phospho-alpha-D-ribose 1-diphosphate + AMP + H(+) [RHEA:15609]

Not placed at a step:
Member: phosphopentomutase (EC 5.4.2.7). Genes: deoB (H2O73_08060, A0A7W2IT73)
  alpha-D-ribose 1-phosphate = D-ribose 5-phosphate [RHEA:18793]
  2-deoxy-alpha-D-ribose 1-phosphate = 2-deoxy-D-ribose 5-phosphate [RHEA:27658]
